L-serine biosynthesis in Sulfuricella denitrificans skB26

Class: Amino-acid biosynthesis. Proteins placed by automatic annotation (unreviewed entries).

Sub-pathway: L-serine from 3-phospho-D-glycerate
Step 2 of 3: phosphoserine transaminase (EC 2.6.1.52). Genes: serC (SCD_n01027, S6AFY8)
  O-phospho-L-serine + 2-oxoglutarate = 3-phosphooxypyruvate + L-glutamate [RHEA:14329]
  4-(phosphooxy)-L-threonine + 2-oxoglutarate = (R)-3-hydroxy-2-oxo-4-phosphooxybutanoate + L-glutamate [RHEA:16573]
Step 3 of 3: phosphoserine phosphatase (EC 3.1.3.3). Genes: SCD_n01693 (S6ALE9)
  O-phospho-D-serine + H2O = D-serine + phosphate [RHEA:24873]
  O-phospho-L-serine + H2O = L-serine + phosphate [RHEA:21208]
